One subsystem of EMBL GEMs Nocardiopsis gilva YIM 90087, a genome-scale metabolic model of Nocardiopsis gilva YIM 90087: 18 reactions and 15 genes.
The model file names no subsystems; reactions are grouped by the subsystem or pathway that their identifiers have in BiGG, VMH, KEGG or MetaCyc, so a group may be only a fragment of its pathway.

1. 3-hydroxyisobutyryl-CoA hydrolase, EC 3.1.2.4
   H2O + (S)-3-Hydroxyisobutyryl-CoA => CoA + H+ + 3-Hydroxy-2-methylpropanoate  (cytosol)

2. 3-hydroxyisobutyrate dehydrogenase, EC 1.1.1.35
   NAD+ + 3-Hydroxy-2-methylpropanoate => H+ + NADH + (S)-Methylmalonate semialdehyde  (cytosol)

3. Acetolactate synthase, EC 2.2.1.6
   H+ + 2 Pyruvate => (S)-2-Acetolactate + CO2  (cytosol)
   Genes: (WP_017617304.1 and WP_017621025.1) or (WP_017621025.1 and WP_083920083.1)

4. Ketol-acid reductoisomerase (2,3-dihydroxy-3-methylbutanoate), EC 1.1.1.86
   (R)-2,3-Dihydroxy-3-methylbutanoate + NADP+ <=> (S)-2-Acetolactate + H+ + NADPH  (cytosol)
   Genes: WP_017621026.1

5. Acyl CoA dehydrogenase  isobutyryl CoA, EC 1.3.99.2
   O2 + 2 Isobutyryl-CoA => 2 H2O + 2 2-Methylprop-2-enoyl-CoA  (cytosol)
   Genes: WP_026125502.1

6. Dihydroxy-acid dehydratase (2,3-dihydroxy-3-methylbutanoate), EC 4.2.1.9
   (R)-2,3-Dihydroxy-3-methylbutanoate => 3-Methyl-2-oxobutanoate + H2O  (cytosol)
   Genes: WP_017620795.1

7. 2-isopropylmalate synthase, EC 2.3.3.13
   3-Methyl-2-oxobutanoate + Acetyl-CoA + H2O => 3-Carboxy-3-hydroxy-4-methylpentanoate + CoA + H+  (cytosol)
   Genes: WP_017619356.1 or WP_017621033.1

8. 2-isopropylmalate hydratase, EC 4.2.1.33
   2-Isopropylmaleate + H2O <=> 3-Carboxy-3-hydroxy-4-methylpentanoate  (cytosol)
   Genes: WP_017620345.1 and WP_017620346.1

9. Valine transaminase, EC 2.6.1.6
   2-Oxoglutarate + L-Valine <=> 3-Methyl-2-oxobutanoate + L-Glutamate  (cytosol)
   Genes: WP_017617246.1 or WP_017621032.1

10. Isoleucine transaminase, EC 2.6.1.42
   2-Oxoglutarate + L-Isoleucine <=> (S)-3-Methyl-2-oxopentanoate + L-Glutamate  (cytosol)
   Genes: WP_017617246.1 or WP_017621032.1

11. Leucine transaminase, EC 2.6.1.67
   2-Oxoglutarate + L-Leucine <=> 4-Methyl-2-oxopentanoate + L-Glutamate  (cytosol)
   Genes: WP_017617246.1 or WP_017621032.1

12. 3-isopropylmalate dehydrogenase, EC 1.1.1.85
   3-Carboxy-2-hydroxy-4-methylpentanoate + NAD+ => 3-Carboxy-4-methyl-2-oxopentanoate + H+ + NADH  (cytosol)
   Genes: WP_017621031.1

13. 2-Oxo-4-methyl-3-carboxypentanoate decarboxylation, EC 1.1.1.85
   3-Carboxy-4-methyl-2-oxopentanoate + H+ => 4-Methyl-2-oxopentanoate + CO2  (cytosol)
   Genes: none (spontaneous)

14. 3-isopropylmalate dehydratase, EC 4.2.1.33
   3-Carboxy-2-hydroxy-4-methylpentanoate <=> 2-Isopropylmaleate + H2O  (cytosol)
   Genes: WP_017620345.1 and WP_017620346.1

15. L-threonine deaminase, EC 4.3.1.19
   L-Threonine => 2-Oxobutanoate + Ammonium  (cytosol)
   Genes: WP_017618937.1 or WP_083919780.1

16. 2-aceto-2-hydroxybutanoate synthase, EC 2.2.1.6
   2-Oxobutanoate + H+ + Pyruvate => (S)-2-Aceto-2-hydroxybutanoate + CO2  (cytosol)

17. Ketol-acid reductoisomerase (2-Acetolactate), EC 1.1.1.86
   (S)-2-Aceto-2-hydroxybutanoate + H+ + NADPH <=> (R)-2,3-Dihydroxy-3-methylpentanoate + NADP+  (cytosol)
   Genes: WP_017621026.1

18. Dihydroxy-acid dehydratase (2,3-dihydroxy-3-methylpentanoate), EC 4.2.1.9
   (R)-2,3-Dihydroxy-3-methylpentanoate => (S)-3-Methyl-2-oxopentanoate + H2O  (cytosol)
   Genes: WP_017620795.1

Subsystem: Valine, leucine, and isoleucine metabolism